Organism: Mus musculus (translated from human by orthology)
Evidence: text mining, prediction, high-throughput screens or automatic expansion of pathway diagrams; not curated as such by hand

Text-mined or predicted regulation:
Stat5a (Signal transducer and activator of transcription 5A) induces transcription of [this gene product] [ExTRI; PMID 21602494]
Transcription factors without a cited paper, each regulates transcription of [this gene product]: Ctcf, Egr1, Gata3 [PAZAR, DoRothEA confidence D]

Target: Cd207
Identifier: Q8VBX4
Protein name: C-type lectin domain family 4 member K